AMHR2
Organism: Pan troglodytes

Ligands in cell-cell communication lists:
AMH: listed by ConnectomeDB2025; inferred from the human pair; PMID 34155118